2-deoxy-D-ribose 1-phosphate degradation in Glareola pratincola

Class: Carbohydrate degradation. Proteins placed by automatic annotation (unreviewed entries).

Sub-pathway: D-glyceraldehyde 3-phosphate and acetaldehyde from 2-deoxy-alpha-D-ribose 1-phosphate
Step 2 of 2: deoxyribose-phosphate aldolase (EC 4.1.2.4). Genes: Dera (GLAPRA_R09658, A0A7L4MDX9)
  2-deoxy-D-ribose 5-phosphate = D-glyceraldehyde 3-phosphate + acetaldehyde [RHEA:12821]
